Photobacterium_phosphoreum_MAG_03_testmultiplegenomes (TheMEMOLab/SalmonMicrobialGenomeAtlas_SMGA): Histidine metabolism
Organism: Photobacterium phosphoreum
12 reactions and 10 genes.

1. ATP phosphoribosyltransferase (ATPPRT), EC 2.4.2.17
   ATP + 5-Phospho-alpha-D-ribose 1-diphosphate → Diphosphate + 1-(5-Phosphoribosyl)-ATP  (cytosol)
   Genes: Photobacterium_phosphoreum_MAG_03__testmultiplegenomes.RAST.CDS.3456

2. phosphoribosyl-ATP pyrophosphatase (PRATPP), EC 3.6.1.31
   H2O + 1-(5-Phosphoribosyl)-ATP → H+ + Diphosphate + 1-(5-Phosphoribosyl)-AMP  (cytosol)
   Genes: Photobacterium_phosphoreum_MAG_03__testmultiplegenomes.RAST.CDS.3449

3. phosphoribosyl-AMP cyclohydrolase (PRAMPC), EC 3.5.4.19
   H2O + 1-(5-Phosphoribosyl)-AMP → 1-(5-Phosphoribosyl)-5-[(5-phosphoribosylamino)methylideneamino]imidazole-4-carboxamide  (cytosol)
   Genes: Photobacterium_phosphoreum_MAG_03__testmultiplegenomes.RAST.CDS.3449

4. 1-(5-phosphoribosyl)-5-[(5-phosphoribosylamino)methylideneamino)imidazole-4-carboxamide isomerase (PRMICI), EC 5.3.1.16
   1-(5-Phosphoribosyl)-5-[(5-phosphoribosylamino)methylideneamino]imidazole-4-carboxamide ⇌ 5-[(5-phospho-1-deoxyribulos-1-ylamino)methylideneamino]-1-(5-phosphoribosyl)imidazole-4-carboxamide  (cytosol)
   Genes: Photobacterium_phosphoreum_MAG_03__testmultiplegenomes.RAST.CDS.3451

5. Imidazole-glycerol-3-phosphate synthase (IG3PS), EC 2.4.2.-, 4.1.3.-, 4.3.2.
   L-glutamine + 5-[(5-phospho-1-deoxyribulos-1-ylamino)methylideneamino]-1-(5-phosphoribosyl)imidazole-4-carboxamide → 5-Amino-1-(5-Phospho-D-ribosyl)imidazole-4-carboxamide + D-erythro-1-(Imidazol-4-yl)glycerol 3-phosphate + L-glutamate + H+  (cytosol)
   Genes: Photobacterium_phosphoreum_MAG_03__testmultiplegenomes.RAST.CDS.3452 or Photobacterium_phosphoreum_MAG_03__testmultiplegenomes.RAST.CDS.3450

6. imidazoleglycerol-phosphate dehydratase (IGPDH), EC 4.2.1.19
   D-erythro-1-(Imidazol-4-yl)glycerol 3-phosphate → H2O + 3-(Imidazol-4-yl)-2-oxopropyl phosphate  (cytosol)
   Genes: Photobacterium_phosphoreum_MAG_03__testmultiplegenomes.RAST.CDS.3453

7. Histidinol-phosphate aminotransferase (EC 2.6.1.9) (HSTPTr)
   2-Oxoglutarate + L-Histidinol phosphate ⇌ L-glutamate + 3-(Imidazol-4-yl)-2-oxopropyl phosphate  (cytosol)
   Genes: Photobacterium_phosphoreum_MAG_03__testmultiplegenomes.RAST.CDS.3454

8. formimidoylglutamase (FGLU), EC 3.5.3.8
   N-Formimidoyl-L-glutamate + H2O + H+ → Formamide + L-glutamate  (cytosol)
   Genes: Photobacterium_phosphoreum_MAG_03__testmultiplegenomes.RAST.CDS.920

9. histidinol-phosphatase (HISTP), EC 3.1.3.15
   H2O + L-Histidinol phosphate → L-Histidinol + phosphate  (cytosol)
   Genes: Photobacterium_phosphoreum_MAG_03__testmultiplegenomes.RAST.CDS.3453

10. L-histidinol:NAD+ oxidoreductase (HISTDOX)
   L-Histidinol + NAD+ ⇌ H+ + L-Histidinal + NADH  (cytosol)
   Genes: Photobacterium_phosphoreum_MAG_03__testmultiplegenomes.RAST.CDS.3455

11. L-histidinal:NAD+ oxidoreductase (HISTLOX)
   H2O + L-Histidinal + NAD+ → 2 H+ + L-histidine + NADH  (cytosol)
   Genes: Photobacterium_phosphoreum_MAG_03__testmultiplegenomes.RAST.CDS.3455

12. Imidazole Acetaldeyde Dehydrogenase (IMACTD), EC 1.2.1.3
   H2O + imidazole-4-acetaldehyde + NAD+ → 2 H+ + imidazol-4-ylacetate + NADH  (cytosol)
   Genes: Photobacterium_phosphoreum_MAG_03__testmultiplegenomes.RAST.CDS.1531

Genes: Photobacterium_phosphoreum_MAG_03__testmultiplegenomes.RAST.CDS.3456, Photobacterium_phosphoreum_MAG_03__testmultiplegenomes.RAST.CDS.920, Photobacterium_phosphoreum_MAG_03__testmultiplegenomes.RAST.CDS.3455, Photobacterium_phosphoreum_MAG_03__testmultiplegenomes.RAST.CDS.3453, Photobacterium_phosphoreum_MAG_03__testmultiplegenomes.RAST.CDS.3454, Photobacterium_phosphoreum_MAG_03__testmultiplegenomes.RAST.CDS.3452, Photobacterium_phosphoreum_MAG_03__testmultiplegenomes.RAST.CDS.3450, Photobacterium_phosphoreum_MAG_03__testmultiplegenomes.RAST.CDS.1531, Photobacterium_phosphoreum_MAG_03__testmultiplegenomes.RAST.CDS.3449, Photobacterium_phosphoreum_MAG_03__testmultiplegenomes.RAST.CDS.3451